A KEGG organism pathway
Organism: Rheinheimera sp. D18 (Prokaryotes > Bacteria > other Gammaproteobacteria > Rheinheimera)
The steps and any description are KEGG's general ones. This genome's genes are matched to them by orthology.

[Reaction sequence 1]
Step 1: D-Fructose 6-phosphate => D-Glucosamine 6-phosphate. L-Glutamine + D-Fructose 6-phosphate <=> L-Glutamate + D-Glucosamine 6-phosphate (R00768, EC 2.6.1.16). Catalysed by glutamine---fructose-6-phosphate transaminase (isomerizing): glmS (E0Z06_15355), E0Z06_12965.
Step 2: D-Glucosamine 6-phosphate <=> alpha-D-Glucosamine 1-phosphate. alpha-D-Glucosamine 1-phosphate <=> D-Glucosamine 6-phosphate (R02060, EC 5.4.2.10). Catalysed by phosphoglucosamine mutase: E0Z06_03230.
Step 3: alpha-D-Glucosamine 1-phosphate => N-Acetyl-alpha-D-glucosamine 1-phosphate. Acetyl-CoA + alpha-D-Glucosamine 1-phosphate <=> CoA + N-Acetyl-alpha-D-glucosamine 1-phosphate (R05332, EC 2.3.1.157). Catalysed by bifunctional UDP-N-acetylglucosamine pyrophosphorylase / glucosamine-1-phosphate N-acetyltransferase: glmU (E0Z06_15400).
Step 4: N-Acetyl-alpha-D-glucosamine 1-phosphate => UDP-N-acetyl-alpha-D-glucosamine. UTP + N-Acetyl-alpha-D-glucosamine 1-phosphate <=> Diphosphate + UDP-N-acetyl-alpha-D-glucosamine (R00416, EC 2.7.7.23). Catalysed by bifunctional UDP-N-acetylglucosamine pyrophosphorylase / glucosamine-1-phosphate N-acetyltransferase: glmU.
Step 5: UDP-N-acetyl-alpha-D-glucosamine => UDP-N-acetyl-3-(1-carboxyvinyl)-D-glucosamine. Phosphoenolpyruvate + UDP-N-acetyl-alpha-D-glucosamine <=> UDP-N-acetyl-3-(1-carboxyvinyl)-D-glucosamine + Orthophosphate (R00660, EC 2.5.1.7). Catalysed by UDP-N-acetylglucosamine 1-carboxyvinyltransferase: murA (E0Z06_01520).
Step 6: UDP-N-acetyl-3-(1-carboxyvinyl)-D-glucosamine => UDP-N-acetylmuramate. UDP-N-acetylmuramate + NAD+ <=> UDP-N-acetyl-3-(1-carboxyvinyl)-D-glucosamine + NADH + H+ (R03191, EC 1.3.1.98). Catalysed by UDP-N-acetylmuramate dehydrogenase: E0Z06_14235. Alternatively: UDP-N-acetylmuramate + NADP+ <=> UDP-N-acetyl-3-(1-carboxyvinyl)-D-glucosamine + NADPH + H+ (R03192, EC 1.3.1.98). Catalysed by UDP-N-acetylmuramate dehydrogenase: E0Z06_14235.

[Reaction sequence 2]
Step 1: alpha-D-Glucose => alpha-D-Glucose 6-phosphate. ATP + alpha-D-Glucose <=> ADP + alpha-D-Glucose 6-phosphate (R01786, EC 2.7.1.2). Catalysed by glucokinase: glk (E0Z06_07360).
Step 2: alpha-D-Glucose 6-phosphate <=> D-Glucose 1-phosphate. D-Glucose 1-phosphate <=> alpha-D-Glucose 6-phosphate (R00959, EC 5.4.2.2). Catalysed by phosphoglucomutase: E0Z06_07210.
Step 3: D-Glucose 1-phosphate <=> UDP-glucose. UTP + D-Glucose 1-phosphate <=> Diphosphate + UDP-glucose (R00289, EC 2.7.7.9). Catalysed by UTP--glucose-1-phosphate uridylyltransferase: galU (E0Z06_09835).

[Reaction sequence 3]
Step 1: UDP-glucose <=> UDP-alpha-D-galactose (R00291, EC 5.1.3.2). Catalysed by UDP-glucose 4-epimerase: galE (E0Z06_04845).
Step 2: UDP-alpha-D-galactose <=> UDP-alpha-D-galactofuranose (R00505, EC 5.4.99.9). Catalysed by UDP-galactopyranose mutase: glf (E0Z06_10360).

[Further reactions]
* 1,6-Anhydro-N-acetyl-beta-muramate => N-Acetylmuramic acid 6-phosphate. ATP + 1,6-Anhydro-N-acetyl-beta-muramate + H2O <=> ADP + N-Acetylmuramic acid 6-phosphate (R12755, EC 2.7.1.170). Catalysed by anhydro-N-acetylmuramic acid kinase: E0Z06_02825.
* UDP-glucose => UDP-glucuronate. UDP-glucose + H2O + 2 NAD+ <=> UDP-glucuronate + 2 NADH + 2 H+ (R00286, EC 1.1.1.22). Catalysed by UDPglucose 6-dehydrogenase: E0Z06_09860.
* D-Mannose 1-phosphate <=> GDP-mannose. GTP + D-Mannose 1-phosphate <=> Diphosphate + GDP-mannose (R00885, EC 2.7.7.13). Catalysed by mannose-1-phosphate guanylyltransferase: E0Z06_09865.
* UDP-N-acetyl-alpha-D-glucosamine <=> UDP-N-acetyl-D-galactosamine (R00418, EC 5.1.3.7). Catalysed by UDP-N-acetylglucosamine/UDP-N-acetyl-alpha-D-glucosaminouronate 4-epimerase: tviC (E0Z06_09970).
* UDP-N-acetyl-alpha-D-glucosamine <=> UDP-N-acetyl-D-mannosamine (R00420, EC 5.1.3.14). Catalysed by UDP-N-acetylglucosamine 2-epimerase (non-hydrolysing): E0Z06_09975.
* N-Acetyl-D-glucosamine 6-phosphate => D-Glucosamine 6-phosphate. N-Acetyl-D-glucosamine 6-phosphate + H2O <=> D-Glucosamine 6-phosphate + Acetate (R02059, EC 3.5.1.25). Catalysed by N-acetylglucosamine-6-phosphate deacetylase: nagA (E0Z06_12960).
* N-Acetyl-D-glucosamine => N-Acetyl-D-glucosamine 6-phosphate. Protein N(pi)-phospho-L-histidine + N-Acetyl-D-glucosamine <=> Protein histidine + N-Acetyl-D-glucosamine 6-phosphate (R05199, EC 2.7.1.193). Catalysed by sugar PTS system EIIA component: E0Z06_06770.
* D-Glucosamine => D-Glucosamine 6-phosphate. ATP + D-Glucosamine <=> ADP + D-Glucosamine 6-phosphate (R01961, EC 2.7.1.8). Catalysed by glucosamine kinase: E0Z06_13640.
* Chitobiose => N-Acetyl-D-glucosamine. Chitobiose + H2O <=> 2 N-Acetyl-D-glucosamine (R00022, EC 3.2.1.52). Catalysed by beta-N-acetylhexosaminidase: E0Z06_13630.
* N-Acetylmuramic acid 6-phosphate <=> N-Acetyl-D-glucosamine 6-phosphate. (R)-Lactate + N-Acetyl-D-glucosamine 6-phosphate <=> N-Acetylmuramic acid 6-phosphate + H2O (R08555, EC 4.2.1.126). Catalysed by N-acetylmuramic acid 6-phosphate etherase: murQ (E0Z06_13645).
* N-Acetylmuramate => N-Acetylmuramic acid 6-phosphate. N-Acetylmuramate + Protein N(pi)-phospho-L-histidine <=> N-Acetylmuramic acid 6-phosphate + Protein histidine (R08559, EC 2.7.1.192). Catalysed by sugar PTS system EIIA component: E0Z06_06770.
* alpha-D-Glucose 6-phosphate <=> beta-D-Fructose 6-phosphate (R02740, EC 5.3.1.9). Catalysed by glucose-6-phosphate isomerase: E0Z06_03900.
* alpha-D-Glucose 6-phosphate <=> D-Fructose 6-phosphate (R13199, EC 5.3.1.9). Catalysed by glucose-6-phosphate isomerase: E0Z06_03900.
* D-Glucose 1-phosphate <=> CDP-glucose. CTP + D-Glucose 1-phosphate <=> Diphosphate + CDP-glucose (R00956, EC 2.7.7.33). Catalysed by glucose-1-phosphate cytidylyltransferase: rfbF (E0Z06_10335).
* UDP-L-arabinose <=> UDP-L-arabinofuranose (R09009, EC 5.4.99.9). Catalysed by UDP-galactopyranose mutase: glf.
* D-Glucose => alpha-D-Glucose 6-phosphate. Protein N(pi)-phospho-L-histidine + D-Glucose <=> Protein histidine + alpha-D-Glucose 6-phosphate (R02738, EC 2.7.1.199). Catalysed by sugar PTS system EIIA component: E0Z06_06770.

[Other genes on the map]
* E0Z06_09840: UDP-N-acetyl-D-mannosamine dehydrogenase [K02472; EC 1.1.1.336]
* tviB (E0Z06_09965): Vi polysaccharide biosynthesis UDP-N-acetylglucosamine C-6 dehydrogenase TviB [K02474; EC 1.1.1.136, 1.1.1.-]
* pseB (E0Z06_10230): UDP-N-acetylglucosamine 4,6-dehydratase (inverting) [K15894; EC 4.2.1.115]
* pseH (E0Z06_10265): UDP-4-amino-4,6-dideoxy-N-acetyl-beta-L-altrosamine N-acetyltransferase [K15896; EC 2.3.1.202]
* pseG (E0Z06_10255): UDP-2,4-diacetamido-2,4, 6-trideoxy-beta-L-altropyranose hydrolase [K15897; EC 3.6.1.57]
* pseF (E0Z06_10250): pseudaminic acid cytidylyltransferase [K15899; EC 2.7.7.81]
* E0Z06_10315: DegT/DnrJ/EryC1/StrS family aminotransferase [K13010; EC 2.6.1.102]
* rfbG (E0Z06_10330): CDP-glucose 4,6-dehydratase [K01709; EC 4.2.1.45]

The pathway described above: Amino sugar and nucleotide sugar metabolism - Rheinheimera sp. D18
KEGG pathway rhh00520
Class: Metabolism > Glycan biosynthesis and metabolism

[Modules complete in this genome]
* UDP-Glc biosynthesis, Glc => UDP-Glc (M00549)
* UDP-GlcNAc biosynthesis, prokaryotes, Fru-6P => UDP-GlcNAc (M00909)
* UDP-MurNAc biosynthesis, Fru-6P => UDP-MurNAc (M00995)
* UDP-Galf biosynthesis, UDP-Glc => UDP-Galf (M01004)
